MapMan bin: External stimuli response > light > UV-B light > photoreceptor (UVR8)
Species: Asparagus officinalis
Database: MapMan bin assignment (PLAZA 5.0)
Identifier: 26.1.3.1
Parent bin: External stimuli response > light > UV-B light

Genes assigned to this bin (2):
- evm.TU.AsparagusV1_04.2931.V1.1
- evm.TU.AsparagusV1_09.235.V1.1
